Aminoacyl-tRNA biosynthesis - Desulfomicrobium orale
KEGG pathway doa00970
Organism: Desulfomicrobium orale (Prokaryotes > Bacteria > Thermodesulfobacteriota > Desulfomicrobium)
Projected from a reference pathway through KEGG orthologs, so not all of it need apply to this organism.
Class: Genetic Information Processing > Translation

Reactions:
- L-Tyrosine => L-Tyrosyl-tRNA(Tyr). ATP + L-Tyrosine + tRNA(Tyr) <=> AMP + Diphosphate + L-Tyrosyl-tRNA(Tyr) (R02918, EC 6.1.1.1). Catalysed by tyrosyl-tRNA synthetase: AXF15_02020.
- L-Alanine => L-Alanyl-tRNA. ATP + L-Alanine + tRNA(Ala) <=> AMP + Diphosphate + L-Alanyl-tRNA (R03038, EC 6.1.1.7). Catalysed by alanyl-tRNA synthetase: AXF15_04185.
- L-Arginine => L-Arginyl-tRNA(Arg). ATP + L-Arginine + tRNA(Arg) <=> AMP + Diphosphate + L-Arginyl-tRNA(Arg) (R03646, EC 6.1.1.19). Catalysed by arginyl-tRNA synthetase: argS (AXF15_00160).
- L-Asparagine => L-Asparaginyl-tRNA(Asn). ATP + L-Asparagine + tRNA(Asn) <=> AMP + Diphosphate + L-Asparaginyl-tRNA(Asn) (R03648, EC 6.1.1.22). Catalysed by asparaginyl-tRNA synthetase: AXF15_02090.
- L-Asparaginyl-tRNA(Asn) => L-Aspartyl-tRNA(Asn). L-Asparaginyl-tRNA(Asn) + L-Glutamate + Orthophosphate + ADP <=> L-Aspartyl-tRNA(Asn) + L-Glutamine + ATP + H2O (R04212, EC 6.3.5.6). Catalysed by aspartyl-tRNA(Asn)/glutamyl-tRNA(Gln) amidotransferase subunit A: gatA (AXF15_13095); aspartyl-tRNA(Asn)/glutamyl-tRNA(Gln) amidotransferase subunit B: AXF15_09520; aspartyl-tRNA(Asn)/glutamyl-tRNA(Gln) amidotransferase subunit C: AXF15_13100.
- L-Cysteine => L-Cysteinyl-tRNA(Cys). ATP + L-Cysteine + tRNA(Cys) <=> AMP + Diphosphate + L-Cysteinyl-tRNA(Cys) (R03650, EC 6.1.1.16). Catalysed by cysteinyl-tRNA synthetase: cysS (AXF15_11005).
- L-Glutamate => L-Glutamyl-tRNA(Gln). ATP + L-Glutamate + tRNA(Gln) <=> AMP + Diphosphate + L-Glutamyl-tRNA(Gln) (R03651, EC 6.1.1.24). Catalysed by nondiscriminating glutamyl-tRNA synthetase: AXF15_11000.
- L-Glutamine => Glutaminyl-tRNA. ATP + L-Glutamine + tRNA(Gln) <=> AMP + Diphosphate + Glutaminyl-tRNA (R03652, EC 6.1.1.18). Catalysed by glutaminyl-tRNA synthetase: AXF15_09675.
- Glutaminyl-tRNA => L-Glutamyl-tRNA(Gln). Glutaminyl-tRNA + L-Glutamate + Orthophosphate + ADP <=> L-Glutamyl-tRNA(Gln) + L-Glutamine + ATP + H2O (R03905, EC 6.3.5.7). Catalysed by aspartyl-tRNA(Asn)/glutamyl-tRNA(Gln) amidotransferase subunit A: gatA; aspartyl-tRNA(Asn)/glutamyl-tRNA(Gln) amidotransferase subunit B: AXF15_09520; aspartyl-tRNA(Asn)/glutamyl-tRNA(Gln) amidotransferase subunit C: AXF15_13100.
- Glycine => Glycyl-tRNA(Gly). ATP + Glycine + tRNA(Gly) <=> AMP + Diphosphate + Glycyl-tRNA(Gly) (R03654, EC 6.1.1.14). Catalysed by glycyl-tRNA synthetase alpha chain: AXF15_07860; glycyl-tRNA synthetase beta chain: AXF15_07865.
- L-Histidine => L-Histidyl-tRNA(His). ATP + L-Histidine + tRNA(His) <=> AMP + Diphosphate + L-Histidyl-tRNA(His) (R03655, EC 6.1.1.21). Catalysed by histidyl-tRNA synthetase: AXF15_04830.
- L-Isoleucine => L-Isoleucyl-tRNA(Ile). ATP + L-Isoleucine + tRNA(Ile) <=> AMP + Diphosphate + L-Isoleucyl-tRNA(Ile) (R03656, EC 6.1.1.5). Catalysed by isoleucyl-tRNA synthetase: ileS (AXF15_08605).
- L-Leucine => L-Leucyl-tRNA. ATP + L-Leucine + tRNA(Leu) <=> AMP + Diphosphate + L-Leucyl-tRNA (R03657, EC 6.1.1.4). Catalysed by leucyl-tRNA synthetase: leuS (AXF15_06400).
- L-Lysine => L-Lysyl-tRNA. ATP + L-Lysine + tRNA(Lys) <=> AMP + Diphosphate + L-Lysyl-tRNA (R03658, EC 6.1.1.6). Catalysed by lysyl-tRNA synthetase, class II: lysS (AXF15_01960).
- L-Methionine => L-Methionyl-tRNA. ATP + L-Methionine + tRNA(Met) <=> AMP + Diphosphate + L-Methionyl-tRNA (R03659, EC 6.1.1.10). Catalysed by methionyl-tRNA synthetase: AXF15_03425.
- L-Methionyl-tRNA + 10-Formyltetrahydrofolate <=> Tetrahydrofolate + N-Formylmethionyl-tRNA (R03940, EC 2.1.2.9). Catalysed by methionyl-tRNA formyltransferase: AXF15_04845.
- L-Phenylalanine => L-Phenylalanyl-tRNA(Phe). ATP + L-Phenylalanine + tRNA(Phe) <=> AMP + Diphosphate + L-Phenylalanyl-tRNA(Phe) (R03660, EC 6.1.1.20). Catalysed by phenylalanyl-tRNA synthetase alpha chain: AXF15_02985; phenylalanyl-tRNA synthetase beta chain: AXF15_02990.
- L-Proline => L-Prolyl-tRNA(Pro). ATP + L-Proline + tRNA(Pro) <=> AMP + Diphosphate + L-Prolyl-tRNA(Pro) (R03661, EC 6.1.1.15). Catalysed by prolyl-tRNA synthetase: AXF15_10125.
- L-Serine => L-Seryl-tRNA(Ser). ATP + L-Serine + tRNA(Ser) <=> AMP + Diphosphate + L-Seryl-tRNA(Ser) (R03662, EC 6.1.1.11). Catalysed by seryl-tRNA synthetase: AXF15_05635.
- L-Threonine => L-Threonyl-tRNA(Thr). ATP + L-Threonine + tRNA(Thr) <=> AMP + Diphosphate + L-Threonyl-tRNA(Thr) (R03663, EC 6.1.1.3). Catalysed by threonyl-tRNA synthetase: AXF15_02965.
- L-Tryptophan => L-Tryptophanyl-tRNA(Trp). ATP + L-Tryptophan + tRNA(Trp) <=> AMP + Diphosphate + L-Tryptophanyl-tRNA(Trp) (R03664, EC 6.1.1.2). Catalysed by tryptophanyl-tRNA synthetase: AXF15_10540.
- L-Valine => L-Valyl-tRNA(Val). ATP + L-Valine + tRNA(Val) <=> AMP + Diphosphate + L-Valyl-tRNA(Val) (R03665, EC 6.1.1.9). Catalysed by valyl-tRNA synthetase: AXF15_11595.
- L-Aspartate => L-Aspartyl-tRNA(Asp). tRNA(Asp) + L-Aspartate + ATP <=> L-Aspartyl-tRNA(Asp) + Diphosphate + AMP (R05577, EC 6.1.1.12). Catalysed by aspartyl-tRNA synthetase: AXF15_04835.
- L-Glutamate => L-Glutamyl-tRNA(Glu). tRNA(Glu) + L-Glutamate + ATP <=> L-Glutamyl-tRNA(Glu) + Diphosphate + AMP (R05578, EC 6.1.1.17, 6.1.1.24). Catalysed by glutamyl-tRNA synthetase: AXF15_11370, AXF15_04135; nondiscriminating glutamyl-tRNA synthetase: AXF15_11000.
- L-Serine => L-Seryl-tRNA(Sec). ATP + L-Serine + tRNA(Sec) <=> AMP + Diphosphate + L-Seryl-tRNA(Sec) (R08218, EC 6.1.1.11). Catalysed by seryl-tRNA synthetase: AXF15_05635.
- L-Seryl-tRNA(Sec) => L-Selenocysteinyl-tRNA(Sec). L-Seryl-tRNA(Sec) + Selenophosphoric acid <=> L-Selenocysteinyl-tRNA(Sec) + Orthophosphate (R08219, EC 2.9.1.1). Catalysed by L-seryl-tRNA(Ser) seleniumtransferase: AXF15_12965.

Other genes on the map:
- AXF15_06980: tRNA-Ala [K14218]
- AXF15_02075: tRNA-Ala [K14218]
- AXF15_04575: tRNA-Ala [K14218]
- AXF15_09030: tRNA-Ala [K14218]
- AXF15_08295: tRNA-Arg [K14219]
- AXF15_10525: tRNA-Arg [K14219]
- AXF15_10955: tRNA-Arg [K14219]
- AXF15_12930: tRNA-Arg [K14219]
- AXF15_06110: tRNA-Asn [K14220]
- AXF15_01660: tRNA-Asp [K14221]
- AXF15_01665: tRNA-Asp [K14221]
- AXF15_10815: tRNA-Cys [K14222]
- AXF15_11805: tRNA-Cys [K14222]
- AXF15_12310: tRNA-Gln [K14223]
- AXF15_05615: tRNA-Gln [K14223]
- AXF15_07995: tRNA-Gln [K14223]
- AXF15_05620: tRNA-Glu [K14224]
- AXF15_12315: tRNA-Glu [K14224]
- AXF15_05625: tRNA-Glu [K14224]
- AXF15_11810: tRNA-Gly [K14225]
- AXF15_01110: tRNA-Gly [K14225]
- AXF15_08360: tRNA-Gly [K14225]
- AXF15_09855: tRNA-Gly [K14225]
- AXF15_10810: tRNA-Gly [K14225]
- AXF15_10820: tRNA-Gly [K14225]
- AXF15_11800: tRNA-Gly [K14225]
- AXF15_09255: tRNA-His [K14226]
- AXF15_09250: tRNA-His [K14226]
- AXF15_02080: tRNA-Ile [K14227]
- AXF15_06975: tRNA-Ile [K14227]
- AXF15_04425: tRNA-Leu [K14228]
- AXF15_05450: tRNA-Leu [K14228]
- AXF15_06040: tRNA-Leu [K14228]
- AXF15_07615: tRNA-Leu [K14228]
- AXF15_11695: tRNA-Leu [K14228]
- AXF15_05630: tRNA-Lys [K14229]
- AXF15_07880: tRNA-Lys [K14229]
- AXF15_09425: tRNA-Met [K14230]
- AXF15_12130: tRNA-Met [K14230]
- AXF15_03340: tRNA-Met [K14230]
- AXF15_03525: tRNA-Phe [K14231]
- AXF15_00095: tRNA-Pro [K14232]
- AXF15_12535: tRNA-Pro [K14232]
- AXF15_12875: tRNA-Pro [K14232]
- AXF15_01935: tRNA-Ser [K14233]
- AXF15_01940: tRNA-Ser [K14233]
- AXF15_03365: tRNA-Ser [K14233]
- AXF15_04680: tRNA-Ser [K14233]
- AXF15_00090: tRNA-Thr [K14234]
- AXF15_01120: tRNA-Thr [K14234]
- AXF15_06925: tRNA-Thr [K14234]
- AXF15_01095: tRNA-Trp [K14235]
- AXF15_01115: tRNA-Tyr [K14236]
- AXF15_01670: tRNA-Val [K14237]
- AXF15_02960: tRNA-Val [K14237]
- AXF15_03705: tRNA-Val [K14237]
- AXF15_02130: tRNA-Sec [K14238]
